Base excision repair - Sphingomonas naphthae
KEGG pathway snap03410
Organism: Sphingomonas naphthae (Prokaryotes > Bacteria > Alphaproteobacteria > Sphingomonas)
Projected from a reference pathway through KEGG orthologs, so not all of it need apply to this organism.
Class: Genetic Information Processing > Replication and repair

Base excision repair (BER) is the predominant DNA damage repair pathway for the processing of small base lesions, derived from oxidation and alkylation damages. BER is normally defined as DNA repair initiated by lesion-specific DNA glycosylases and completed by either of the two sub-pathways: short-patch BER where only one nucleotide is replaced and long-patch BER where 2-13 nucleotides are replaced. Each sub-pathway of BER relies on the formation of protein complexes that assemble at the site of the DNA lesion and facilitate repair in a coordinated fashion. This process of complex formation appears to provide an increase in specificity and efficiency to the BER pathway, thereby facilitating the maintenance of genome integrity by preventing the accumulation of highly toxic repair intermediates.

Genes:
- nth (PQ455_05550): endonuclease III [K10773; EC 3.2.2.-, 4.2.99.18]
- ung (PQ455_00935): uracil-DNA glycosylase [K03648; EC 3.2.2.27]
- PQ455_08975: A/G-specific adenine glycosylase [K03575; EC 3.2.2.31]
- PQ455_08520: DNA-3-methyladenine glycosylase [K03652; EC 3.2.2.21]
- mutM (PQ455_12105): bifunctional DNA-formamidopyrimidine glycosylase/DNA-(apurinic or apyrimidinic site) lyase [K10563; EC 3.2.2.23, 4.2.99.18]
- PQ455_16460: DNA-3-methyladenine glycosylase 2 family protein [K01247; EC 3.2.2.21]
- PQ455_06200: uracil-DNA glycosylase family protein [K21929; EC 3.2.2.27]
- PQ455_10090: UdgX family uracil-DNA binding protein [K21929; EC 3.2.2.27]
- PQ455_11535: uracil-DNA glycosylase [K21929; EC 3.2.2.27]
- xth (PQ455_13350): exodeoxyribonuclease III [K01142; EC 3.1.11.2]
- xth (PQ455_16265): exodeoxyribonuclease III [K01142; EC 3.1.11.2]
- PQ455_17735: exodeoxyribonuclease III [K01142; EC 3.1.11.2]
- polA (PQ455_17070): DNA polymerase I [K02335; EC 2.7.7.7]
- recJ (PQ455_00790): single-stranded-DNA-specific exonuclease RecJ [K07462; EC 3.1.-.-]
- ligA (PQ455_02440): NAD-dependent DNA ligase LigA [K01972; EC 6.5.1.2]
